MapMan bin: Nucleotide metabolism > purines > catabolism > allantoinase
Species: Chara braunii
Database: MapMan bin assignment (PLAZA 5.0)
Identifier: 6.1.5.7
Parent bin: Nucleotide metabolism > purines > catabolism

Genes assigned to this bin (1):
- CBR_g34175
